# Vesicle trafficking > Golgi-ER retrograde trafficking > protein cargo receptor activities > membrane protein cargo receptor (RER1)

Organism: Oryza brachyantha
Source: MapMan bin assignment (PLAZA 5.0)

Genes assigned to this bin (2):
- OB06G34720
- OB08G19110

Identifier: 22.2.2.5
Parent bin: Vesicle trafficking > Golgi-ER retrograde trafficking > protein cargo receptor activities
